AGORA2 Herbaspirillum huttiense 1147: Ubiquinone and other terpenoid-quinone biosynthesis
Organism: Herbaspirillum huttiense 1147
17 reactions and 8 genes.
Reactions are grouped by the subsystem they have in other AGORA2 strains.

1. oxidoreductase, EC 1.14.13.-
   2-Octaprenyl-3-methyl-6-methoxy-1,4-benzoquinone + NADPH + O2 -> H2O + NADP+ + 2-Octaprenyl-3-methyl-5-hydroxy-6-methoxy-1,4-benzoquinone  (cytoplasm)
   Genes: Herbaspirillum_huttiense_1147__.RAST.CDS.2687

2. 3-demethylubiquinone-9 3-o-methyltransferase, EC 2.1.1.64
   S-Adenosyl-L-methionine + 2-Octaprenyl-3-methyl-5-hydroxy-6-methoxy-1,4-benzoquinone <-> S-Adenosyl-L-homocysteine + Ubiquinone-8  (cytoplasm)
   Genes: Herbaspirillum_huttiense_1147__.RAST.CDS.2318

3. S-adenosylmethione:2-demthylmenaquinone methyltransferase (menaquinone 7), reversed, EC 2.1.1.163
   S-Adenosyl-L-homocysteine + H+ + Menaquinone 7 -> 2-Demethylmenaquinone 7 + S-Adenosyl-L-methionine  (cytoplasm)

4. 1,4-dihydroxy-2-naphthoate polyprenyltransferase, EC 2.5.1.74
   2-Demethylmenaquinone 7 + CO2 + NADH + Diphosphate -> 1,4-Dihydroxy-2-naphthoate + all-trans-Heptaprenyl diphosphate + NAD+  (cytoplasm)

5. 1,4-dihydroxy-2-naphthoate octaprenyltransferase, EC 2.5.1.74
   1,4-Dihydroxy-2-naphthoate + H+ + all-trans-Octaprenyl diphosphate -> 2-Demethylmenaquinol 8 + CO2 + Diphosphate  (cytoplasm)

6. S-adenosylmethione:2-demthylmenaquinole methyltransferase (menaquinone 8), EC 2.1.1.163
   2-Demethylmenaquinol 8 + S-Adenosyl-L-methionine -> S-Adenosyl-L-homocysteine + H+ + Menaquinol 8  (cytoplasm)

7. 3-Dimethylubiquinonol 3-methyltransferase, EC 2.1.1.64
   2-Octaprenyl-3-methyl-5-hydroxy-6-methoxy-1,4-benzoquinol + S-Adenosyl-L-methionine -> S-Adenosyl-L-homocysteine + H+ + Ubiquinol-8  (cytoplasm)

8. 2-octaprenyl-6-hydroxyphenol methylase, EC 2.1.1.222, 2.1.1.64
   2-Octaprenyl-6-hydroxyphenol + S-Adenosyl-L-methionine -> 2-Octaprenyl-6-methoxyphenol + S-Adenosyl-L-homocysteine + H+  (cytoplasm)
   Genes: Herbaspirillum_huttiense_1147__.RAST.CDS.2318

9. 2-octaprenyl-6-methoxyphenol hydroxylase, EC 1.14.13.-
   2-Octaprenyl-6-methoxyphenol + O2 -> 2-Octaprenyl-6-methoxy-1,4-benzoquinone + H2O  (cytoplasm)
   Genes: Herbaspirillum_huttiense_1147__.RAST.CDS.4319

10. 2-octaprenyl-6-methoxyphenol hydroxylase (anaerobic), EC 1.14.13.-
   2-Octaprenyl-6-methoxyphenol + 2 ATP + 3 H2O + NAD+ -> 2-Octaprenyl-6-methoxy-1,4-benzoquinol + 2 ADP + 3 H+ + NADH + 2 phosphate  (cytoplasm)

11. 2-Octaprenyl-6-methoxy-benzoquinol methylase, EC 2.1.1.201
   2-Octaprenyl-6-methoxy-1,4-benzoquinol + S-Adenosyl-L-methionine -> 2-Octaprenyl-3-methyl-6-methoxy- 1,4-benzoquinol + S-Adenosyl-L-homocysteine + H+  (cytoplasm)

12. 2-Octaprenyl-3-methyl-6-methoxy-1,4-benzoquinol hydroxylase (anaerobic), EC 1.14.13.-
   2-Octaprenyl-3-methyl-6-methoxy- 1,4-benzoquinol + 2 ATP + 3 H2O + NAD+ -> 2-Octaprenyl-3-methyl-5-hydroxy-6-methoxy-1,4-benzoquinol + 2 ADP + 3 H+ + NADH + 2 phosphate  (cytoplasm)

13. Chorismate pyruvate lyase, EC 4.1.3.40
   chorismate -> 4-hydroxybenzoate + Pyruvate  (cytoplasm)
   Genes: Herbaspirillum_huttiense_1147__.RAST.CDS.3708

14. Hydroxybenzoate octaprenyltransferase, EC 2.5.1.39
   4-hydroxybenzoate + all-trans-Octaprenyl diphosphate -> 3-Octaprenyl-4-hydroxybenzoate + Diphosphate  (cytoplasm)
   Genes: Herbaspirillum_huttiense_1147__.RAST.CDS.2203

15. Octaprenyl-hydroxybenzoate decarboxylase, EC 4.1.1.-
   3-Octaprenyl-4-hydroxybenzoate + H+ -> 2-Octaprenylphenol + CO2  (cytoplasm)
   Genes: Herbaspirillum_huttiense_1147__.RAST.CDS.2438 or Herbaspirillum_huttiense_1147__.RAST.CDS.4435

16. R04987, EC 1.14.13.-
   2-Octaprenylphenol + H+ + NADPH + O2 -> 2-Octaprenyl-6-hydroxyphenol + H2O + NADP+  (cytoplasm)
   Genes: Herbaspirillum_huttiense_1147__.RAST.CDS.4493

17. 2-Octaprenylphenol hydroxylase (anaerobic)
   2-Octaprenylphenol + 2 ATP + 3 H2O + NAD+ -> 2-Octaprenyl-6-hydroxyphenol + 2 ADP + 3 H+ + NADH + 2 phosphate  (cytoplasm)

Genes: Herbaspirillum_huttiense_1147__.RAST.CDS.2687, Herbaspirillum_huttiense_1147__.RAST.CDS.4319, Herbaspirillum_huttiense_1147__.RAST.CDS.3708, Herbaspirillum_huttiense_1147__.RAST.CDS.2318, Herbaspirillum_huttiense_1147__.RAST.CDS.2203, Herbaspirillum_huttiense_1147__.RAST.CDS.4493, Herbaspirillum_huttiense_1147__.RAST.CDS.2438, Herbaspirillum_huttiense_1147__.RAST.CDS.4435